Galactose metabolism in Amblyomma parvum

Class: Carbohydrate metabolism. Proteins placed by automatic annotation (unreviewed entries).

Member: UDP-glucose--hexose-1-phosphate uridylyltransferase (EC 2.7.7.12). Genes: A0A023FT96
  alpha-D-galactose 1-phosphate + UDP-alpha-D-glucose = alpha-D-glucose 1-phosphate + UDP-alpha-D-galactose [RHEA:13989]
Member: aldose 1-epimerase (EC 5.1.3.3). Genes: A0A023FYA1
  alpha-D-galactose = beta-D-galactose [RHEA:28675]
